# Amino acid metabolism > biosynthesis > pyruvate family > pyruvate-derived amino acids > leucine > 2-isopropylmalate synthase

Organism: Glycine max
Source: MapMan bin assignment (PLAZA 5.0)

Genes assigned to this bin (5):
LOC100776166, LOC100788955, LOC100797422, LOC100812918, LOC100816439

Identifier: 4.1.3.2.5.1
Parent bin: Amino acid metabolism > biosynthesis > pyruvate family > pyruvate-derived amino acids > leucine
